Shoot gravitropism: development, growth, and architecture of shoot in response to gravity

Organism: Trifolium pratense
Source: Plant Reactome R-TPR-9924422; GO: gravitropism (GO:0009630)

Inferred computationally, by protein orthology, from the curated rice pathway; names of forms and residue numbers follow that pathway's proteins.

Parent pathway: Gravitropism under normal or artificial gravity environments
Sub-pathways:
- Gravity sensing and statolith sedimentation
- Strigolactone signaling
- Strigolactone-mediated axillary bud dormancy and suppression of tillering
- Shoot (tiller) formation and regulation of tiller angle

Members (sub-pathways included) (45): LOC123886207, LOC123890454, LOC123890955, LOC123892565, LOC123894785, LOC123894910, LOC123899800, LOC123902598, LOC123902599, LOC123907029, LOC123913385, LOC123913467, LOC123914075, LOC123916663, LOC123921511, LOC123922538, Tp57577_TGAC_v2_gene10651, Tp57577_TGAC_v2_gene10666, Tp57577_TGAC_v2_gene13129, Tp57577_TGAC_v2_gene15106, Tp57577_TGAC_v2_gene19115, Tp57577_TGAC_v2_gene22777, Tp57577_TGAC_v2_gene24277, Tp57577_TGAC_v2_gene26770, Tp57577_TGAC_v2_gene29094, Tp57577_TGAC_v2_gene29098, Tp57577_TGAC_v2_gene31366, Tp57577_TGAC_v2_gene31367, Tp57577_TGAC_v2_gene34581, Tp57577_TGAC_v2_gene3587, Tp57577_TGAC_v2_gene36598, Tp57577_TGAC_v2_gene3740, Tp57577_TGAC_v2_gene37602, Tp57577_TGAC_v2_gene3785, Tp57577_TGAC_v2_gene3901, Tp57577_TGAC_v2_gene39056, Tp57577_TGAC_v2_gene39141, Tp57577_TGAC_v2_gene39151, Tp57577_TGAC_v2_gene4345, Tp57577_TGAC_v2_gene5032, Tp57577_TGAC_v2_gene5264, Tp57577_TGAC_v2_gene5390, Tp57577_TGAC_v2_gene5419, Tp57577_TGAC_v2_gene5430, Tp57577_TGAC_v2_gene7391